Dnajb14
Organism: Rattus norvegicus (translated from human by orthology)
Evidence: text mining, prediction, high-throughput screens or automatic expansion of pathway diagrams; not curated as such by hand
Identifier: A0A0G2JTM9

Text-mined or predicted regulation:
Transcription factors without a cited paper, each regulates transcription of Dnajb14: A6KC47, E2f4, Egr1, Ets1, Mitf, Spi1, Tfap2c [PAZAR, DoRothEA confidence D]; Etv1, Kmt2a [ReMap, DoRothEA confidence D]